Tetrahydrofolate interconversion in Kurthia sibirica

Class: One-carbon metabolism. Proteins placed by automatic annotation (unreviewed entries).

Member: glycine hydroxymethyltransferase (EC 2.1.2.1). Genes: glyA (DEX24_09575, A0A2U3AKU5)
  (6R)-5,10-methylene-5,6,7,8-tetrahydrofolate + glycine + H2O = (6S)-5,6,7,8-tetrahydrofolate + L-serine [RHEA:15481]
Member: formate--tetrahydrofolate ligase (EC 6.3.4.3). Genes: fhs (DEX24_03755, A0A2U3APJ6)
  (6S)-5,6,7,8-tetrahydrofolate + formate + ATP = (6R)-10-formyltetrahydrofolate + ADP + phosphate [RHEA:20221]
Member: methylenetetrahydrofolate dehydrogenase (NADP(+)) (EC 1.5.1.5); methenyltetrahydrofolate cyclohydrolase (EC 3.5.4.9). Genes: folD (DEX24_07825, A0A2U3ALW9)
  (6R)-5,10-methylene-5,6,7,8-tetrahydrofolate + NADP(+) = (6R)-5,10-methenyltetrahydrofolate + NADPH [RHEA:22812]
  (6R)-5,10-methenyltetrahydrofolate + H2O = (6R)-10-formyltetrahydrofolate + H(+) [RHEA:23700]
Other members. Genes: DEX24_12795 (A0A2U3AJ52)
